Pathway: Purine metabolism - Curtobacterium aetherium
KEGG pathway cuf00230
Organism: Curtobacterium aetherium (Prokaryotes > Bacteria > Actinomycetota > Curtobacterium)
Projected from a reference pathway through KEGG orthologs, so not all of it need apply to this organism.
Only part of this genome's gene assignments is listed here.
Class: Metabolism > Nucleotide metabolism

De novo purine biosynthesis, PRPP + glutamine => IMP (module M00048, complete in this genome)
1) 5-Phospho-alpha-D-ribose 1-diphosphate + L-Glutamine => 5-Phosphoribosylamine. 5-Phosphoribosylamine + Diphosphate + L-Glutamate <=> L-Glutamine + 5-Phospho-alpha-D-ribose 1-diphosphate + H2O (R01072, EC 2.4.2.14). Catalysed by amidophosphoribosyltransferase: purF (KM842_10315).
2) 5-Phosphoribosylamine => 5'-Phosphoribosylglycinamide. ATP + 5-Phosphoribosylamine + Glycine <=> ADP + Orthophosphate + 5'-Phosphoribosylglycinamide (R04144, EC 6.3.4.13). Catalysed by phosphoribosylamine---glycine ligase: purD (KM842_10335).
3) 5'-Phosphoribosylglycinamide => 5'-Phosphoribosyl-N-formylglycinamide. Reaction R04325 or R06974.
4) 5'-Phosphoribosyl-N-formylglycinamide => 2-(Formamido)-N1-(5'-phosphoribosyl)acetamidine. ATP + 5'-Phosphoribosyl-N-formylglycinamide + L-Glutamine + H2O <=> ADP + Orthophosphate + 2-(Formamido)-N1-(5'-phosphoribosyl)acetamidine + L-Glutamate (R04463, EC 6.3.5.3). Catalysed by phosphoribosylformylglycinamidine synthase subunit PurS: purS (KM842_10445); phosphoribosylformylglycinamidine synthase subunit PurQ / glutaminase: purQ (KM842_10450); phosphoribosylformylglycinamidine synthase subunit PurL: purL (KM842_10455).
5) 2-(Formamido)-N1-(5'-phosphoribosyl)acetamidine => Aminoimidazole ribotide. ATP + 2-(Formamido)-N1-(5'-phosphoribosyl)acetamidine <=> ADP + Orthophosphate + Aminoimidazole ribotide (R04208, EC 6.3.3.1). Catalysed by phosphoribosylformylglycinamidine cyclo-ligase: purM (KM842_10310).
6) Aminoimidazole ribotide => 5-Carboxyamino-1-(5-phospho-D-ribosyl)imidazole. Reaction R07404.
7) 5-Carboxyamino-1-(5-phospho-D-ribosyl)imidazole <=> 1-(5-Phospho-D-ribosyl)-5-amino-4-imidazolecarboxylate (R07405, EC 5.4.99.18). Catalysed by 5-(carboxyamino)imidazole ribonucleotide mutase: purE (KM842_03025).
8) 1-(5-Phospho-D-ribosyl)-5-amino-4-imidazolecarboxylate <=> 1-(5'-Phosphoribosyl)-5-amino-4-(N-succinocarboxamide)-imidazole. Reaction R04591.
9) 1-(5'-Phosphoribosyl)-5-amino-4-(N-succinocarboxamide)-imidazole <=> 1-(5'-Phosphoribosyl)-5-amino-4-imidazolecarboxamide. 1-(5'-Phosphoribosyl)-5-amino-4-(N-succinocarboxamide)-imidazole <=> Fumarate + 1-(5'-Phosphoribosyl)-5-amino-4-imidazolecarboxamide (R04559, EC 4.3.2.2). Catalysed by adenylosuccinate lyase: purB (KM842_11550).
10) 1-(5'-Phosphoribosyl)-5-amino-4-imidazolecarboxamide => 1-(5'-Phosphoribosyl)-5-formamido-4-imidazolecarboxamide. 10-Formyltetrahydrofolate + 1-(5'-Phosphoribosyl)-5-amino-4-imidazolecarboxamide <=> Tetrahydrofolate + 1-(5'-Phosphoribosyl)-5-formamido-4-imidazolecarboxamide (R04560, EC 2.1.2.3). Catalysed by phosphoribosylaminoimidazolecarboxamide formyltransferase / IMP cyclohydrolase: purH (KM842_14950).
11) 1-(5'-Phosphoribosyl)-5-formamido-4-imidazolecarboxamide <=> IMP. IMP + H2O <=> 1-(5'-Phosphoribosyl)-5-formamido-4-imidazolecarboxamide (R01127, EC 3.5.4.10). Catalysed by phosphoribosylaminoimidazolecarboxamide formyltransferase / IMP cyclohydrolase: purH.

Deoxyribonucleotide biosynthesis, ADP/GDP/CDP/UDP => dATP/dGTP/dCTP/dUTP (module M00053, complete in this genome)
1) ADP => dADP. dADP + Thioredoxin disulfide + H2O <=> Thioredoxin + ADP (R02017, EC 1.17.4.1). Catalysed by ribonucleoside-diphosphate reductase alpha chain: nrdE (KM842_00185); ribonucleoside-diphosphate reductase beta chain: nrdF (KM842_00190).
2) dADP <=> dATP. ATP + dADP <=> ADP + dATP (R01137, EC 2.7.4.6). Catalysed by nucleoside-diphosphate kinase: ndk (KM842_08065).
3) New starting compound: GDP => dGDP. dGDP + Thioredoxin disulfide + H2O <=> GDP + Thioredoxin (R02019, EC 1.17.4.1). Catalysed by ribonucleoside-diphosphate reductase alpha chain: nrdE; ribonucleoside-diphosphate reductase beta chain: nrdF.
4) dGDP <=> dGTP. ATP + dGDP <=> ADP + dGTP (R01857, EC 2.7.4.6). Catalysed by nucleoside-diphosphate kinase: ndk.
5) New starting compound: CDP => dCDP. dCDP + Thioredoxin disulfide + H2O <=> Thioredoxin + CDP (R02024, EC 1.17.4.1). Catalysed by ribonucleoside-diphosphate reductase alpha chain: nrdE; ribonucleoside-diphosphate reductase beta chain: nrdF.
6) dCDP => dCTP. ATP + dCDP <=> ADP + dCTP (R02326, EC 2.7.4.6). Catalysed by nucleoside-diphosphate kinase: ndk.
7) New starting compound: UDP => dUDP. dUDP + Thioredoxin disulfide + H2O <=> Thioredoxin + UDP (R02018, EC 1.17.4.1). Catalysed by ribonucleoside-diphosphate reductase alpha chain: nrdE; ribonucleoside-diphosphate reductase beta chain: nrdF.
8) dUDP => dUTP. ATP + dUDP <=> ADP + dUTP (R02331, EC 2.7.4.6). Catalysed by nucleoside-diphosphate kinase: ndk.

Adenine ribonucleotide biosynthesis, IMP => ADP,ATP (module M00049, complete in this genome)
1) IMP => N6-(1,2-Dicarboxyethyl)-AMP. Reaction R01135.
2) N6-(1,2-Dicarboxyethyl)-AMP => AMP. N6-(1,2-Dicarboxyethyl)-AMP <=> Fumarate + AMP (R01083, EC 4.3.2.2). Catalysed by adenylosuccinate lyase: purB.
3) AMP <=> ADP. Reaction R00127 or R00333.
4) ADP <=> ATP. ATP + NDP <=> ADP + Nucleoside triphosphate (R00331, EC 2.7.4.6). Catalysed by nucleoside-diphosphate kinase: ndk.

Guanine ribonucleotide biosynthesis, IMP => GDP,GTP (module M00050, partly present)
1) IMP => Xanthosine 5'-phosphate. Reaction R01130.
2) Xanthosine 5'-phosphate => GMP. ATP + Xanthosine 5'-phosphate + Ammonia <=> AMP + Diphosphate + GMP (R01230, EC 6.3.5.2). Catalysed by GMP synthase (glutamine-hydrolysing): guaA (KM842_14850). Alternatively: ATP + Xanthosine 5'-phosphate + L-Glutamine + H2O <=> AMP + Diphosphate + GMP + L-Glutamate (R01231, EC 6.3.5.2). Catalysed by GMP synthase (glutamine-hydrolysing): guaA.
3) GMP <=> GDP. ATP + GMP <=> ADP + GDP (R00332, EC 2.7.4.8). Catalysed by guanylate kinase: gmk (KM842_04585).
4) GDP <=> GTP. ATP + GDP <=> ADP + GTP (R00330, EC 2.7.4.6). Catalysed by nucleoside-diphosphate kinase: ndk.

Further reactions
- D-Ribose 5-phosphate => 5-Phospho-alpha-D-ribose 1-diphosphate. ATP + D-Ribose 5-phosphate <=> AMP + 5-Phospho-alpha-D-ribose 1-diphosphate (R01049, EC 2.7.6.1). Catalysed by ribose-phosphate pyrophosphokinase: KM842_14905.
- Hypoxanthine => IMP. IMP + Diphosphate <=> Hypoxanthine + 5-Phospho-alpha-D-ribose 1-diphosphate (R01132, EC 2.4.2.8). Catalysed by hypoxanthine phosphoribosyltransferase: hpt (KM842_12665).
- Xanthine => Xanthosine 5'-phosphate. Xanthosine 5'-phosphate + Diphosphate <=> Xanthine + 5-Phospho-alpha-D-ribose 1-diphosphate (R02142, EC 2.4.2.8). Catalysed by hypoxanthine phosphoribosyltransferase: hpt.
- Guanine => GMP. GMP + Diphosphate <=> Guanine + 5-Phospho-alpha-D-ribose 1-diphosphate (R01229, EC 2.4.2.8). Catalysed by hypoxanthine phosphoribosyltransferase: hpt.
- dGTP => dGMP. dGTP + H2O <=> dGMP + Diphosphate (R01855, EC 3.6.1.-). Catalysed by XTP/dITP diphosphohydrolase: rdgB (KM842_08685).
- dGMP <=> dGDP. ATP + dGMP <=> ADP + dGDP (R02090, EC 2.7.4.8). Catalysed by guanylate kinase: gmk.
- N6-Succino-2-amino-2'-deoxyadenylate => dZMP. N6-Succino-2-amino-2'-deoxyadenylate <=> dZMP + Fumarate (R12851, EC 4.3.2.2). Catalysed by adenylosuccinate lyase: purB.
- dZMP => dZDP. dZMP + ATP <=> dZDP + ADP (R12852, EC 2.7.4.8). Catalysed by guanylate kinase: gmk.
- dZDP => dZTP. dZDP + ATP <=> dZTP + ADP (R12853, EC 2.7.4.6). Catalysed by nucleoside-diphosphate kinase: ndk.
- dGTP => Deoxyguanosine. dGTP + H2O <=> Deoxyguanosine + Triphosphate (R01856, EC 3.1.5.1). Catalysed by dGTPase: KM842_06350.
- Guanosine 3'-diphosphate 5'-triphosphate <=> Guanosine 3',5'-bis(diphosphate). Guanosine 3'-diphosphate 5'-triphosphate + H2O <=> Guanosine 3',5'-bis(diphosphate) + Orthophosphate (R03409, EC 3.6.1.11, 3.6.1.40). Catalysed by exopolyphosphatase / guanosine-5'-triphosphate,3'-diphosphate pyrophosphatase: KM842_11750.
- IDP <=> ITP. ATP + IDP <=> ADP + ITP (R00722, EC 2.7.4.6). Catalysed by nucleoside-diphosphate kinase: ndk.
- ITP => IMP. ITP + H2O <=> IMP + Diphosphate (R00720, EC 3.6.1.66). Catalysed by XTP/dITP diphosphohydrolase: rdgB.
- alpha-D-Ribose 1-phosphate <=> D-Ribose 5-phosphate (R01057, EC 5.4.2.2). Catalysed by phosphoglucomutase: pgm (KM842_10035).
- XTP => Xanthosine 5'-phosphate. XTP + H2O <=> Xanthosine 5'-phosphate + Diphosphate (R02720, EC 3.6.1.66). Catalysed by XTP/dITP diphosphohydrolase: rdgB.
- dIDP <=> dITP. ATP + dIDP <=> ADP + dITP (R03530, EC 2.7.4.6). Catalysed by nucleoside-diphosphate kinase: ndk.
- dITP => 2'-Deoxyinosine 5'-phosphate. dITP + H2O <=> 2'-Deoxyinosine 5'-phosphate + Diphosphate (R03531, EC 3.6.1.66). Catalysed by XTP/dITP diphosphohydrolase: rdgB.

Modules complete in this genome
- De novo purine biosynthesis, PRPP + glutamine => IMP (M00048)
- Adenine ribonucleotide biosynthesis, IMP => ADP,ATP (M00049)
- Deoxyribonucleotide biosynthesis, ADP/GDP/CDP/UDP => dATP/dGTP/dCTP/dUTP (M00053)
- PRPP biosynthesis, ribose-5P => PRPP (M00005)
